A KEGG organism pathway
Organism: Nitrosococcus oceani (Prokaryotes > Bacteria > other Gammaproteobacteria > Nitrosococcus)
Projected from a reference pathway through KEGG orthologs, so not all of it need apply to this organism.

Reactions
Acetyl-CoA <=> Acetoacetyl-CoA. 2 Acetyl-CoA <=> CoA + Acetoacetyl-CoA (R00238, EC 2.3.1.9). Catalysed by acetyl-CoA C-acetyltransferase: Noc_1891, Noc_0827.
(S)-3-Hydroxy-3-methylglutaryl-CoA => Acetoacetate + Acetyl-CoA. (S)-3-Hydroxy-3-methylglutaryl-CoA <=> Acetyl-CoA + Acetoacetate (R01360, EC 4.1.3.4). Catalysed by hydroxymethylglutaryl-CoA lyase: Noc_1888.
Succinate semialdehyde => Succinate. Succinate semialdehyde + NAD+ + H2O <=> Succinate + NADH + H+ (R00713, EC 1.2.1.16). Catalysed by succinate-semialdehyde dehydrogenase / glutarate-semialdehyde dehydrogenase: Noc_0391.
Succinate semialdehyde => Succinate. Succinate semialdehyde + NADP+ + H2O <=> Succinate + NADPH + H+ (R00714, EC 1.2.1.16, 1.2.1.79). Catalysed by succinate-semialdehyde dehydrogenase / glutarate-semialdehyde dehydrogenase: Noc_0391.
Acetoacetate => Acetoacetyl-CoA. ATP + Acetoacetate + CoA <=> AMP + Diphosphate + Acetoacetyl-CoA (R01357, EC 6.2.1.16). Catalysed by acetoacetyl-CoA synthetase: Noc_2047.
Succinate <=> Fumarate. Quinone + Succinate <=> Hydroquinone + Fumarate (R02164, EC 1.3.5.1). Catalysed by succinate dehydrogenase flavoprotein subunit: Noc_2471; succinate dehydrogenase iron-sulfur subunit: Noc_2470; succinate dehydrogenase cytochrome b subunit: Noc_2473; succinate dehydrogenase membrane anchor subunit: Noc_2472.
Pyruvate => (S)-2-Acetolactate. (S)-2-Acetolactate + CO2 <=> 2 Pyruvate (R00226, EC 2.2.1.6). Catalysed by acetolactate synthase I/II/III large subunit: Noc_2520, Noc_1266; acetolactate synthase I/III small subunit: Noc_2519.
(R)-Acetoin <=> (R,R)-Butane-2,3-diol. (R,R)-Butane-2,3-diol + NAD+ <=> (R)-Acetoin + NADH + H+ (R02946, EC 1.1.1.4). Catalysed by meso-butanediol dehydrogenase / (S,S)-butanediol dehydrogenase / diacetyl reductase: Noc_0093.
Diacetyl => (R)-Acetoin. (R)-Acetoin + NAD+ <=> Diacetyl + NADH + H+ (R02855, EC 1.1.1.303). Catalysed by meso-butanediol dehydrogenase / (S,S)-butanediol dehydrogenase / diacetyl reductase: Noc_0093.
Diacetyl => (S)-Acetoin. Diacetyl + NADH + H+ <=> (S)-Acetoin + NAD+ (R09078, EC 1.1.1.304). Catalysed by meso-butanediol dehydrogenase / (S,S)-butanediol dehydrogenase / diacetyl reductase: Noc_0093.
(S)-Acetoin <=> (S,S)-Butane-2,3-diol. (S,S)-Butane-2,3-diol + NAD+ <=> (S)-Acetoin + NADH + H+ (R03707, EC 1.1.1.76). Catalysed by meso-butanediol dehydrogenase / (S,S)-butanediol dehydrogenase / diacetyl reductase: Noc_0093.
Crotonoyl-CoA <=> (S)-3-Hydroxybutanoyl-CoA. (S)-3-Hydroxybutanoyl-CoA <=> Crotonoyl-CoA + H2O (R03026, EC 4.2.1.17). Catalysed by 3-hydroxyacyl-CoA dehydrogenase / enoyl-CoA hydratase / 3-hydroxybutyryl-CoA epimerase: Noc_0826, Noc_1733.
(S)-3-Hydroxybutanoyl-CoA <=> Acetoacetyl-CoA. (S)-3-Hydroxybutanoyl-CoA + NAD+ <=> Acetoacetyl-CoA + NADH + H+ (R01975, EC 1.1.1.35). Catalysed by 3-hydroxyacyl-CoA dehydrogenase / enoyl-CoA hydratase / 3-hydroxybutyryl-CoA epimerase: Noc_0826, Noc_1733.
(S)-3-Hydroxybutanoyl-CoA <=> (R)-3-Hydroxybutanoyl-CoA (R03276, EC 5.1.2.3). Catalysed by 3-hydroxyacyl-CoA dehydrogenase / enoyl-CoA hydratase / 3-hydroxybutyryl-CoA epimerase: Noc_0826, Noc_1733.
meso-2,3-Butanediol <=> (R)-Acetoin. meso-2,3-Butanediol + NAD+ <=> (R)-Acetoin + NADH + H+ (R10505, EC 1.1.1.-). Catalysed by meso-butanediol dehydrogenase / (S,S)-butanediol dehydrogenase / diacetyl reductase: Noc_0093.

The pathway described above: Butanoate metabolism - Nitrosococcus oceani
KEGG pathway noc00650
Class: Metabolism > Carbohydrate metabolism
